One subsystem of KBase model GCF_000496595.1, a genome-scale metabolic model of Candidatus Liberibacter americanus str. Sao Paulo: 7 reactions and 4 genes.
The model file names no subsystems; reactions are grouped by the subsystem or pathway that their identifiers have in BiGG, VMH, KEGG or MetaCyc, so a group may be only a fragment of its pathway.

reaction | equation | compartment | EC | gene rule | PMID
Undecaprenyl-diphosphate phosphohydrolase | H2O + Bactoprenyl diphosphate => Phosphate + 2 H+ + Undecaprenylphosphate | cytosol | 3.6.1.27 | LAM_RS04945 | -
UDPMurAc(oyl-L-Ala-D-gamma-Glu-L-Lys-D-Ala-D-Ala):undecaprenyl-phosphate phospho-N-acetylmuramoyl-pentapeptide-transferase | Undecaprenylphosphate + UDPMurAc(oyl-L-Ala-D-gamma-Glu-L-Lys-D-Ala-D-Ala) <=> UMP + MurAc(oyl-L-Ala-D-gamma-Glu-L-Lys-D-Ala-D-Ala)-diphospho- undecaprenol | cytosol | 2.7.8.13 | LAM_RS02320 | -
UDP-N-acetylmuramoyl-L-alanyl-gamma-D-glutamyl-meso-2,6-diaminopimeloyl-D-alanyl-D-alanine:undecaprenyl-phosphate phospho-N-acetylmuramoyl-pentapeptide-transferase | Undecaprenylphosphate + UDP-N-acetylmuramoyl-L-alanyl-D-glutamyl-6-carboxy-L-lysyl-D-alanyl- D-alanine <=> UMP + Undecaprenyl-diphospho-N-acetylmuramoyl-L-alanyl-D-glutamyl-meso-2-6-diaminopimeloyl-D-alanyl-D-alanine | cytosol | 2.7.8.13 | LAM_RS02320 | -
UDP-N-acetyl-D-glucosamine:undecaprenyl-diphospho-N-acetylmuramoyl-L-alanyl-gamma-D-glutamyl-meso-2,6-diaminopimeloyl-D-alanyl-D-alanine 4-beta-N-acetylglucosaminlytransferase | UDP-N-acetylglucosamine + Undecaprenyl-diphospho-N-acetylmuramoyl-L-alanyl-D-glutamyl-meso-2-6-diaminopimeloyl-D-alanyl-D-alanine <=> UDP + Undecaprenyl-diphospho-N-acetylmuramoyl--N-acetylglucosamine-L-ala-D-glu-meso-2-6-diaminopimeloyl-D-ala-D-ala | cytosol | 2.4.1.227 | LAM_RS02335 | -
Undecaprenyl-diphospho-N-acetylmuramoyl-(N-acetylglucosamine)- | ATP + NH3 + Undecaprenyl-diphospho-N-acetylmuramoyl--N-acetylglucosamine-L-ala-D-glu-meso-2-6-diaminopimeloyl-D-ala-D-ala => ADP + Phosphate + H+ + Undecaprenyl-diphospho-N-acetylmuramoyl-(N-acetylglucosamine)-L-alanyl-D-glutaminyl-meso-2,6-diaminopimeloyl-D-alanyl-D-alanine | cytosol | 6.3.1.2 | LAM_RS04425 | -
UDP-N-acetyl-D-glucosamine:N-acetyl-alpha-D-muramyl(oyl-L-Ala-gamma-D-Glu-L-Lys-D-Ala-D-Ala)-diphosphoundecaprenol 4-beta-N-acetylglucosaminlytransferase | UDP-N-acetylglucosamine + MurAc(oyl-L-Ala-D-gamma-Glu-L-Lys-D-Ala-D-Ala)-diphospho- undecaprenol <=> UDP + Undecaprenyl-diphospho-N-acetylmuramoyl-(N-acetylglucosamine)-L-alanyl-gamma-D-glutamyl-L-lysyl-D-alanyl-D-alanine | cytosol | 2.4.1.227 | LAM_RS02335 | -
Undecaprenyl-diphospho-N-acetylmuramoyl-(N-acetylglucosamine)-L-alanyl-gamma-D-glutamyl-L-lysyl-D-alanyl-D-alanine:ammonia ligase (ADP-forming) | ATP + NH3 + Undecaprenyl-diphospho-N-acetylmuramoyl-(N-acetylglucosamine)-L-alanyl-gamma-D-glutamyl-L-lysyl-D-alanyl-D-alanine => ADP + Phosphate + H+ + Undecaprenyl-diphospho-N-acetylmuramoyl-(N-acetylglucosamine)-L-alanyl-D-isoglutaminyl-L-lysyl-D-alanyl-D-alanine | cytosol | 6.3.5.- | LAM_RS04425 | -

Genes: LAM_RS02335, LAM_RS02320, LAM_RS04425, LAM_RS04945

Subsystem: Peptidoglycan biosynthesis